A KEGG organism pathway
Organism: Ferruginibacter lapsinanis (Prokaryotes > Bacteria > Bacteroidota > Ferruginibacter)
Genes are placed on KEGG's reference pathway by orthology. The organism may not use every step.
Only part of this genome's gene assignments is listed here.

Reaction sequence 1:
(1) UDP-glucose => UDP-glucuronate. UDP-glucose + H2O + 2 NAD+ <=> UDP-glucuronate + 2 NADH + 2 H+ (R00286, EC 1.1.1.22). Catalysed by UDPglucose 6-dehydrogenase: LK994_07510.
(2) UDP-glucuronate <=> UDP-D-galacturonate (R01385, EC 5.1.3.6). Catalysed by UDP-glucuronate 4-epimerase: LK994_03575.

Further reactions:
* D-Glucuronolactone <=> D-Glucarate. D-Glucuronolactone + NAD+ + 2 H2O <=> D-Glucarate + NADH + H+ (R02957, EC 1.2.1.3). Catalysed by aldehyde dehydrogenase (NAD+): LK994_07440.
* 2,5-Dioxopentanoate <=> 2-Oxoglutarate. 2,5-Dioxopentanoate + NADP+ + H2O <=> 2-Oxoglutarate + NADPH + H+ (R00264, EC 1.2.1.3). Catalysed by aldehyde dehydrogenase (NAD+): LK994_07440.

The pathway described above: Ascorbate and aldarate metabolism - Ferruginibacter lapsinanis
KEGG pathway flp00053
Class: Metabolism > Carbohydrate metabolism

Modules complete in this genome:
* UDP-GlcA/GalA biosynthesis, UDP-Glc => UDP-GlcA => UDP-GalA (M00999)
